ORAI2: predicted functional interactions
Reactome functional interaction network. Organism: Homo sapiens.

- ORAI2 has a predicted functional interaction (classifier score) with STIM1 (0.91).